UMP biosynthesis via de novo pathway in Draconibacterium sediminis

Class: Pyrimidine metabolism. Proteins placed by automatic annotation (unreviewed entries).

Sub-pathway: (S)-dihydroorotate from bicarbonate
Step 1 of 3: carbamoyl-phosphate synthase (glutamine-hydrolyzing) (EC 6.3.5.5); glutaminase (EC 3.5.1.2). Genes: carA (LH29_03960, A0A0D8JD37)
  hydrogencarbonate + L-glutamine + 2 ATP + H2O = carbamoyl phosphate + L-glutamate + 2 ADP + phosphate + 2 H(+) [RHEA:18633]
  L-glutamine + H2O = L-glutamate + NH4(+) [RHEA:15889]
Step 2 of 3: aspartate carbamoyltransferase (EC 2.1.3.2). Genes: pyrB (LH29_12830, A0A0D8JB34)
  carbamoyl phosphate + L-aspartate = N-carbamoyl-L-aspartate + phosphate + H(+) [RHEA:20013]

Sub-pathway: UMP from orotate
Step 1 of 2: orotate phosphoribosyltransferase (EC 2.4.2.10). Genes: pyrE (LH29_03505, A0A0D8JFE7)
  orotidine 5'-phosphate + diphosphate = orotate + 5-phospho-alpha-D-ribose 1-diphosphate [RHEA:10380]
Step 2 of 2: orotidine-5'-phosphate decarboxylase (EC 4.1.1.23). Genes: pyrF (LH29_03200, A0A0D8JF76)
  orotidine 5'-phosphate + H(+) = UMP + CO2 [RHEA:11596]

Not placed at a step:
Member. Genes: pyrD (LH29_20080, A0A0D8J577)
  (S)-dihydroorotate + A = orotate + AH2 [RHEA:18073]
Member: dihydrouracil dehydrogenase (NAD(+)) (EC 1.3.1.1). Genes: LH29_14720 (A0A0D8J994)
  5,6-dihydrouracil + NAD(+) = uracil + NADH + H(+) [RHEA:20189]
  5,6-dihydrothymine + NAD(+) = thymine + NADH + H(+) [RHEA:28791]
Other members. Genes: LH29_18445 (A0A0D8J9Q6)
